Organism: Pseudolactococcus laudensis. Proteins placed by automatic annotation (unreviewed entries).

Sub-pathway: ppGpp from GTP
Step 1 of 2: GTP diphosphokinase (EC 2.7.6.5). Genes: HZR21_01765 (A0A7V8MZF3)
  GTP + ATP = guanosine 3'-diphosphate 5'-triphosphate + AMP [RHEA:22088]

Not placed at a step:
Other members. Genes: HZR21_03855 (A0A7V8SJE8)

Pathway: ppGpp biosynthesis (purine metabolism) in Pseudolactococcus laudensis.
